Phosphatidylethanolamine biosynthesis in Leptospira alstonii serovar Pingchang str. 80-412

Class: Phospholipid metabolism. Proteins placed by automatic annotation (unreviewed entries).

Sub-pathway: phosphatidylethanolamine from CDP-diacylglycerol
Step 2 of 2: phosphatidylserine decarboxylase (EC 4.1.1.65). Genes: psd (LEP1GSC193_0610, T0FQV3)
  a 1,2-diacyl-sn-glycero-3-phospho-L-serine + H(+) = a 1,2-diacyl-sn-glycero-3-phosphoethanolamine + CO2 [RHEA:20828]
